Glycolysis / Gluconeogenesis in Legionella israelensis Bercovier 4
Subsystem of EMBL GEMs Legionella israelensis Bercovier 4, a genome-scale metabolic model of Legionella israelensis Bercovier 4. It holds 10 reactions and 14 genes.
The model file names no subsystems; reactions are grouped by the subsystem or pathway that their identifiers have in BiGG, VMH, KEGG or MetaCyc, so a group may be only a fragment of its pathway.

- D-Glycerate 2-phosphate <-> H2O + Phosphoenolpyruvate in the cytosol. Enolase (EC 4.2.1.11), encoded by WP_058500624.1.
- ADP + H+ + Phosphoenolpyruvate -> ATP + Pyruvate in the cytosol. Pyruvate kinase (EC 2.7.1.40), encoded by WP_058502039.1 or WP_058502357.1.
- CoA + NAD+ + Pyruvate -> Acetyl-CoA + CO2 + NADH in the cytosol. Pyruvate dehydrogenase (EC 2.3.1.12), encoded by WP_058501419.1 and WP_058501420.1 and WP_058501421.1.
- ATP + H2O + Pyruvate -> AMP + 2 H+ + Phosphoenolpyruvate + Phosphate in the cytosol. Phosphoenolpyruvate synthase (EC 2.7.9.2), encoded by WP_058501678.1.
- ATP + D-Glucose -> ADP + D-Glucose 6-phosphate + H+ in the cytosol. Hexokinase (D-glucose:ATP) (EC 2.7.1.2), encoded by WP_058501484.1.
- D-Glucose 6-phosphate <-> D-Fructose 6-phosphate in the cytosol. Glucose-6-phosphate isomerase (EC 5.3.1.9), encoded by WP_058500611.1.
- D-Glycerate 2-phosphate <-> 3-Phospho-D-glycerate in the cytosol. Phosphoglycerate mutase (EC 5.4.2.12), encoded by WP_058500912.1 or WP_058501105.1.
- 3-Phospho-D-glycerate + ATP <-> 3-Phospho-D-glyceroyl phosphate + ADP in the cytosol. Phosphoglycerate kinase (EC 2.7.2.3), encoded by WP_058501265.1 or WP_058502038.1.
- Glyceraldehyde 3-phosphate + NAD+ + Phosphate <-> 3-Phospho-D-glyceroyl phosphate + H+ + NADH in the cytosol. Glyceraldehyde-3-phosphate dehydrogenase (EC 1.2.1.59), encoded by WP_058502037.1.
- Dihydroxyacetone phosphate <-> Glyceraldehyde 3-phosphate in the cytosol. Triose-phosphate isomerase (EC 5.3.1.1), encoded by WP_058501265.1.

Genes: WP_058500624.1, WP_058502037.1, WP_058501484.1, WP_058501419.1, WP_058501420.1, WP_058501421.1, WP_058500611.1, WP_058501265.1, WP_058502038.1, WP_058500912.1, WP_058501105.1, WP_058501678.1, WP_058502039.1, WP_058502357.1